Organism: Legionella septentrionalis. Proteins placed by automatic annotation (unreviewed entries).

Sub-pathway: N-formimidoyl-L-glutamate from L-histidine
Step 1 of 3: histidine ammonia-lyase (EC 4.3.1.3). Genes: hutH (EKM59_09410, A0A3S0V9Y2)
  L-histidine = trans-urocanate + NH4(+) [RHEA:21232]
Step 2 of 3: urocanate hydratase (EC 4.2.1.49). Genes: hutU (EKM59_09415, A0A433JHH5)
  4-imidazolone-5-propanoate = trans-urocanate + H2O [RHEA:13101]
Step 3 of 3: imidazolonepropionase (EC 3.5.2.7). Genes: hutI (EKM59_00035, A0A3S0V6P9)
  4-imidazolone-5-propanoate + H2O = N-formimidoyl-L-glutamate [RHEA:23660]

Sub-pathway: L-glutamate from N-formimidoyl-L-glutamate (hydrolase route)
Step 1 of 1: formimidoylglutamase (EC 3.5.3.8). Genes: hutG (EKM59_00055, A0A3S0VBZ0)
  N-formimidoyl-L-glutamate + H2O = formamide + L-glutamate [RHEA:22492]

Pathway: L-histidine degradation into L-glutamate (amino-acid degradation) in Legionella septentrionalis.
